# Protein biosynthesis > ribosome biogenesis > rRNA biosynthesis > ITS2 rRNA removal

Organism: Petunia axillaris
Source: MapMan bin assignment (PLAZA 5.0)

Protein biosynthesis > ribosome biogenesis > rRNA biosynthesis > ITS2 rRNA removal > pre-rRNA cleavage factor (LAS1) (1):
Peaxi162Scf00014g00212

Protein biosynthesis > ribosome biogenesis > rRNA biosynthesis > ITS2 rRNA removal > polynucleotide kinase (GRC3) (1):
Peaxi162Scf00017g02118

Protein biosynthesis > ribosome biogenesis > rRNA biosynthesis > ITS2 rRNA removal > rRNA processing factor (APUM24) (1):
Peaxi162Scf00065g01018

Identifier: 17.1.1.9
Parent bin: Protein biosynthesis > ribosome biogenesis > rRNA biosynthesis
Child terms with annotated genes: Protein biosynthesis > ribosome biogenesis > rRNA biosynthesis > ITS2 rRNA removal > pre-rRNA cleavage factor (LAS1) (1); Protein biosynthesis > ribosome biogenesis > rRNA biosynthesis > ITS2 rRNA removal > polynucleotide kinase (GRC3) (1); Protein biosynthesis > ribosome biogenesis > rRNA biosynthesis > ITS2 rRNA removal > rRNA processing factor (APUM24) (1)
